A KEGG organism pathway
Organism: Dechloromonas aromatica (Prokaryotes > Bacteria > Betaproteobacteria > Dechloromonas)
Derived from the reference map by orthology, which does not show that the pathway is active here.

Reaction sequence 1 (genes listed for only part of it)
Step 1: Propanoyl-CoA => (S)-Methylmalonyl-CoA. ATP + Propanoyl-CoA + HCO3- <=> ADP + Orthophosphate + (S)-Methylmalonyl-CoA (R01859, EC 6.4.1.3). Catalysed by propionyl-CoA carboxylase alpha subunit: Daro_4003; propionyl-CoA carboxylase beta subunit: Daro_4004.
Step 2: (S)-Methylmalonyl-CoA <=> (R)-Methylmalonyl-CoA. Reaction R02765. No gene is listed for this step.
Step 3: (R)-Methylmalonyl-CoA <=> Succinyl-CoA (R00833, EC 5.4.99.2). Catalysed by methylmalonyl-CoA mutase: Daro_4006.

Further reactions
Propanoyl-CoA <=> Propenoyl-CoA. Electron-transferring flavoprotein + Propanoyl-CoA <=> Reduced electron-transferring flavoprotein + Propenoyl-CoA (R04432, EC 1.3.8.1). Catalysed by butyryl-CoA dehydrogenase: Daro_0096.
Propenoyl-CoA <=> 3-Hydroxypropionyl-CoA. 3-Hydroxypropionyl-CoA <=> Propenoyl-CoA + H2O (R03045, EC 4.2.1.17). Catalysed by enoyl-CoA hydratase: Daro_0176, Daro_0382; 3-hydroxyacyl-CoA dehydrogenase / enoyl-CoA hydratase / 3-hydroxybutyryl-CoA epimerase: Daro_1547; 3-hydroxyacyl-CoA dehydrogenase / enoyl-CoA hydratase / 3-hydroxybutyryl-CoA epimerase / enoyl-CoA isomerase: Daro_2350.
(Z)-But-2-ene-1,2,3-tricarboxylate <=> (2S,3R)-3-Hydroxybutane-1,2,3-tricarboxylate. (2S,3R)-3-Hydroxybutane-1,2,3-tricarboxylate <=> (Z)-But-2-ene-1,2,3-tricarboxylate + H2O (R04425, EC 4.2.1.99). Catalysed by aconitate hydratase 2 / 2-methylisocitrate dehydratase: Daro_2882.
(2S,3R)-3-Hydroxybutane-1,2,3-tricarboxylate <=> Succinate. (2S,3R)-3-Hydroxybutane-1,2,3-tricarboxylate <=> Pyruvate + Succinate (R00409, EC 4.1.3.30). Catalysed by isocitrate/methylisocitrate lyase: Daro_3098.
Propanoyl-CoA <=> Propionyladenylate. Propionyladenylate + CoA <=> AMP + Propanoyl-CoA (R00926, EC 6.2.1.1, 6.2.1.17). Catalysed by acetyl-CoA synthetase: Daro_1629, Daro_2708; propionyl-CoA synthetase: Daro_1204.
Propionyladenylate <=> Propanoate. ATP + Propanoate <=> Diphosphate + Propionyladenylate (R01354, EC 6.2.1.1, 6.2.1.17). Catalysed by acetyl-CoA synthetase: Daro_1629, Daro_2708; propionyl-CoA synthetase: Daro_1204.
Propanoyl phosphate <=> Propanoyl-CoA. Propanoyl-CoA + Orthophosphate <=> Propanoyl phosphate + CoA (R00921, EC 2.3.1.8). Catalysed by phosphate acetyltransferase: Daro_0975, Daro_2098.
2-Oxobutanoate <=> Propanoyl-CoA. 2-Oxobutanoate + CoA <=> Propanoyl-CoA + Formate (R06987, EC 2.3.1.54). Catalysed by formate C-acetyltransferase: Daro_2096.
Enzyme N6-(dihydrolipoyl)lysine => Enzyme N6-(lipoyl)lysine. Enzyme N6-(dihydrolipoyl)lysine + NAD+ <=> Enzyme N6-(lipoyl)lysine + NADH + H+ (R07618, EC 1.8.1.4). Catalysed by dihydrolipoyl dehydrogenase: Daro_0440, Daro_2857.
Propanoate <=> Propanoyl-CoA. Acetyl-CoA + Propanoate <=> Acetate + Propanoyl-CoA (R00928, EC 2.8.3.1). Catalysed by propionate CoA-transferase: Daro_0457.
Propanoate <=> Propanoyl phosphate. ATP + Propanoate <=> ADP + Propanoyl phosphate (R01353, EC 2.7.2.1). Catalysed by acetate kinase: Daro_0974, Daro_2099, Daro_2921.
Propenoyl-CoA => Propanoyl-CoA. Propanoyl-CoA + NADP+ <=> Propenoyl-CoA + NADPH + H+ (R00919, EC 1.3.1.-). Catalysed by acrylyl-CoA reductase (NADPH): Daro_0359, Daro_1202, Daro_1526.
Acetyl-CoA => Malonyl-CoA. ATP + Acetyl-CoA + HCO3- <=> ADP + Orthophosphate + Malonyl-CoA (R00742, EC 6.4.1.2). Catalysed by acetyl-CoA carboxylase, biotin carboxylase subunit: Daro_3938; acetyl-CoA carboxylase carboxyl transferase subunit alpha: Daro_0844; acetyl-CoA carboxylase carboxyl transferase subunit beta: Daro_0872; acetyl-CoA carboxylase biotin carboxyl carrier protein: Daro_3939.
Malonyl-CoA => Acetyl-CoA. Malonyl-CoA <=> Acetyl-CoA + CO2 (R00233, EC 4.1.1.9). Catalysed by malonyl-CoA decarboxylase: Daro_1774.
Succinate <=> Succinyl-CoA. ATP + Succinate + CoA <=> ADP + Orthophosphate + Succinyl-CoA (R00405, EC 6.2.1.5). Catalysed by succinyl-CoA synthetase alpha subunit: Daro_3363; succinyl-CoA synthetase beta subunit: Daro_3364.
Methylglyoxal => Hydroxyacetone. Methylglyoxal + NADPH + H+ <=> Hydroxyacetone + NADP+ (R02528, EC 1.1.1.-). Catalysed by NADP-dependent alcohol dehydrogenase: Daro_2158.
(S)-Lactate <=> Lactoyl-CoA. Lactoyl-CoA + Propanoate <=> (S)-Lactate + Propanoyl-CoA (R01449, EC 2.8.3.1). Catalysed by propionate CoA-transferase: Daro_0457.

Compounds on the reference map, across all species
Acetyl-CoA; Succinate; Thiamin diphosphate; Malonyl-CoA; Succinyl-CoA; beta-Alanine; Propanoyl-CoA; 2-Oxobutanoate; Glycerone phosphate; Propanoate; (S)-Lactate; 3-Oxopropanoate; (S)-Lactaldehyde; Propanal; Acrylic acid; Methylglyoxal; Propane-1,2-diol; (S)-Methylmalonyl-CoA; Propynoate; Lactoyl-CoA; Propenoyl-CoA; 3-Hydroxypropanoate; (R)-Methylmalonyl-CoA; Methylmalonate; 2-Methylcitrate; beta-Alanyl-CoA; Propanoyl phosphate; (Z)-But-2-ene-1,2,3-tricarboxylate; (2S,3R)-3-Hydroxybutane-1,2,3-tricarboxylate; Hydroxyacetone; 3-Hydroxypropionyl-CoA; Propane-1-ol; Propionyladenylate; 2-Hydroxybutanoic acid; 3-Oxopropionyl-CoA; (S)-Methylmalonate semialdehyde; Enzyme N6-(lipoyl)lysine; Enzyme N6-(dihydrolipoyl)lysine; 2-(alpha-Hydroxypropyl)thiamine diphosphate; Enzyme N6-(S-propyldihydrolipoyl)lysine; 2-Methyl-trans-aconitate

Name of this pathway: Propanoate metabolism - Dechloromonas aromatica
KEGG pathway dar00640
Class: Metabolism > Carbohydrate metabolism

Related pathways
Glycolysis / Gluconeogenesis; Citrate cycle (TCA cycle); Glycine, serine and threonine metabolism; Cysteine and methionine metabolism; Valine, leucine and isoleucine degradation; beta-Alanine metabolism; Pyruvate metabolism; C5-Branched dibasic acid metabolism; Pantothenate and CoA biosynthesis
